EMBL GEMs Pseudoxanthomonas indica P15: Murein Recycling
Organism: Pseudoxanthomonas indica P15
25 reactions and 21 genes.
The model file names no subsystems; reactions are grouped by the subsystem or pathway that their identifiers have in BiGG, VMH, KEGG or MetaCyc, so a group may be only a fragment of its pathway.

1. D-alanine-D-alanine dipeptidase (ALAALAD), EC 3.4.13.22
   D-Alanyl-D-alanine + H2O -> 2 D-Alanine  (cytosol)
   Genes: WP_079724245.1

2. Murein D,D-endopeptidase (murein4px4px4p) (periplasm) (MDDEP4pp)
   H2O + Three disacharide linked murein units (tetrapeptide crosslinked tetrapeptide (A2pm->D-ala) & tetrapeptide corsslinked tetrapeptide (A2pm->D-ala)) (middle of chain) -> Three disacharide linked murein units (tetrapeptide crosslinked tetrapeptide (A2pm->D-ala), one uncrosslinked tetrapaptide) (middle of chain)  (periplasm)

3. Murein lytic transglycosylase (murein4px4p4p) (periplasm) (MLTGY4pp)
   Three disacharide linked murein units (tetrapeptide crosslinked tetrapeptide (A2pm->D-ala), one uncrosslinked tetrapaptide) (middle of chain) -> N-Acetyl-D-glucosamine(anhydrous)N-Acetylmuramyl-tetrapeptide + Two disacharide linked murein units, tetrapeptide corsslinked tetrapeptide (A2pm->D-ala) (middle of chain)  (periplasm)
   Genes: WP_079723189.1 or WP_079724313.1 or WP_079724588.1 or WP_079725368.1

4. GlcNAc-anhMurNAc tetrapeptide transport in via proton symport (periplasm) (AGM4Pt2pp)
   N-Acetyl-D-glucosamine(anhydrous)N-Acetylmuramyl-tetrapeptide [periplasm] + H+ [periplasm] -> N-Acetyl-D-glucosamine(anhydrous)N-Acetylmuramyl-tetrapeptide [cytosol] + H+ [cytosol]
   Genes: WP_079723932.1

5. N-Acetyl-D-glucosamine(anhydrous)N-Acetylmuramyl-tetrapeptide amidase (AGM4PA)
   N-Acetyl-D-glucosamine(anhydrous)N-Acetylmuramyl-tetrapeptide + H2O -> L-alanine-D-glutamate-meso-2,6-diaminoheptanedioate-D-alanine + N-Acetyl-D-glucosamine(anhydrous)N-Acetylmuramic acid  (cytosol)
   Genes: WP_079724258.1

6. UDP-N-acetylmuramate:L-alanyl-gamma-D-glutamyl-meso-diaminopimelate-D-alanine ligase (UM4PL)
   L-alanine-D-glutamate-meso-2,6-diaminoheptanedioate-D-alanine + ATP + UDP-N-acetylmuramate -> ADP + H+ + Phosphate + UDP-N-acetylmuramoyl-L-alanyl-D-gamma-glutamyl-meso-2,6-diaminopimelate-D-alanine  (cytosol)
   Genes: WP_079724438.1

7. UDP-N-acetylmuramoyl-L-alanyl-D-gamma-glutamyl-meso-2,6-diaminopimelate-D-alanine L,D-carboxypeptidase (UM4PCP)
   H2O + UDP-N-acetylmuramoyl-L-alanyl-D-gamma-glutamyl-meso-2,6-diaminopimelate-D-alanine -> D-Alanine + UDP-N-acetylmuramoyl-L-alanyl-D-gamma-glutamyl-meso-2,6-diaminopimelate  (cytosol)

8. N-Acetyl-D-glucosamine(anhydrous)N-Acetylmuramyl beta -1,4-N-acetylglucosaminidase (AGMH)
   N-Acetyl-D-glucosamine(anhydrous)N-Acetylmuramic acid + H2O -> N-Acetyl-D-glucosamine + 1,6-anhydrous-N-Acetylmuramate  (cytosol)
   Genes: WP_079725473.1 or WP_079725541.1

9. N-acetylglucosamine kinase (ACGAMK), EC 2.7.1.59
   N-Acetyl-D-glucosamine + ATP -> N-Acetyl-D-glucosamine 6-phosphate + ADP + H+  (cytosol)

10. 1,6-anhydrous-N-Acetylmuramate kinase (ANHMK)
   1,6-anhydrous-N-Acetylmuramate + ATP + H2O -> N-acetylmuramate 6-phosphate + ADP + H+  (cytosol)
   Genes: WP_079723930.1

11. N-Acetyl-D-glucosamine(anhydrous)N-Acetylmuramyl-tetrapeptide beta -1,4-N-acetylglucosaminidase (AGM4PH)
   N-Acetyl-D-glucosamine(anhydrous)N-Acetylmuramyl-tetrapeptide + H2O -> N-Acetyl-D-glucosamine + 1,6-anhydrous-N-Acetylmuramyl-tetrapeptide  (cytosol)
   Genes: WP_079725473.1 or WP_079725541.1

12. Anhydrous-N-Acetylmuramyl-tetrapeptide amidase (AM4PA)
   1,6-anhydrous-N-Acetylmuramyl-tetrapeptide + H2O -> L-alanine-D-glutamate-meso-2,6-diaminoheptanedioate-D-alanine + 1,6-anhydrous-N-Acetylmuramate  (cytosol)
   Genes: WP_079724258.1

13. Murein D,D-endopeptidase (murein4px4p) (periplasm) (MDDEP1pp)
   H2O + Two disacharide linked murein units, tetrapeptide corsslinked tetrapeptide (A2pm->D-ala) (middle of chain) -> Two linked disacharide tetrapeptide murein units (uncrosslinked, middle of chain)  (periplasm)

14. Murein lytic transglycosylase (murein4p4p) (periplasm) (MLTGY1pp)
   Two linked disacharide tetrapeptide murein units (uncrosslinked, middle of chain) -> 2 N-Acetyl-D-glucosamine(anhydrous)N-Acetylmuramyl-tetrapeptide  (periplasm)
   Genes: WP_079723189.1 or WP_079724313.1 or WP_079724588.1 or WP_079725368.1

15. Murein L,D-endopeptidase (murein5px3p) (periplasm) (MLDEP2pp)
   H2O + Two disacharide linked murein units, pentapeptide corsslinked tripeptide (A2pm->A2pm) (middle of chain) -> Two linked disacharide pentapeptide and tripeptide murein units (uncrosslinked, middle of chain)  (periplasm)
   Genes: WP_079723920.1 or WP_079723929.1 or WP_079724262.1 or WP_079724266.1 or WP_079724829.1 or WP_079725037.1 or WP_079725179.1 or WP_079725339.1 or WP_079725783.1

16. Murein lytic transglycosylase (murein4p3p) (periplasm) (MLTGY2pp)
   Two linked disacharide tetrapeptide and tripeptide murein units (uncrosslinked, middle of chain) -> N-Acetyl-D-glucosamine(anhydrous)N-Acetylmuramyl-tripeptide + N-Acetyl-D-glucosamine(anhydrous)N-Acetylmuramyl-tetrapeptide  (periplasm)
   Genes: WP_079723189.1 or WP_079724313.1 or WP_079724588.1 or WP_079725368.1

17. N-Acetyl-D-glucosamine(anhydrous)N-Acetylmuramyl-tripeptide amidase (periplasm) (AGM3PApp)
   N-Acetyl-D-glucosamine(anhydrous)N-Acetylmuramyl-tripeptide + H2O -> L-alanine-D-glutamate-meso-2,6-diaminoheptanedioate + N-Acetyl-D-glucosamine(anhydrous)N-Acetylmuramic acid  (periplasm)
   Genes: WP_079722813.1

18. Tripeptide (LalaDgluMdap) transport via ABC system (periplasm) (3PEPTabcpp)
   ATP [cytosol] + H2O [cytosol] + L-alanine-D-glutamate-meso-2,6-diaminoheptanedioate [periplasm] -> L-alanine-D-glutamate-meso-2,6-diaminoheptanedioate [cytosol] + ADP [cytosol] + H+ [cytosol] + Phosphate [cytosol]

19. UDP-N-acetylmuramate:L-alanyl-gamma-D-glutamyl-meso-diaminopimelate ligase (UM3PL)
   L-alanine-D-glutamate-meso-2,6-diaminoheptanedioate + ATP + UDP-N-acetylmuramate -> ADP + H+ + Phosphate + UDP-N-acetylmuramoyl-L-alanyl-D-gamma-glutamyl-meso-2,6-diaminopimelate  (cytosol)
   Genes: WP_079724438.1

20. GlcNAc-anhMurNAc transport in via proton symport (periplasm) (AGMt2pp)
   N-Acetyl-D-glucosamine(anhydrous)N-Acetylmuramic acid [periplasm] + H+ [periplasm] -> N-Acetyl-D-glucosamine(anhydrous)N-Acetylmuramic acid [cytosol] + H+ [cytosol]
   Genes: WP_079723932.1

21. GlcNAc-anhMurNAc tripeptide transport in via proton symport (periplasm) (AGM3Pt2pp)
   N-Acetyl-D-glucosamine(anhydrous)N-Acetylmuramyl-tripeptide [periplasm] + H+ [periplasm] -> N-Acetyl-D-glucosamine(anhydrous)N-Acetylmuramyl-tripeptide [cytosol] + H+ [cytosol]
   Genes: WP_079723932.1

22. N-Acetyl-D-glucosamine(anhydrous)N-Acetylmuramyl-tripeptide amidase (AGM3PA)
   N-Acetyl-D-glucosamine(anhydrous)N-Acetylmuramyl-tripeptide + H2O -> L-alanine-D-glutamate-meso-2,6-diaminoheptanedioate + N-Acetyl-D-glucosamine(anhydrous)N-Acetylmuramic acid  (cytosol)
   Genes: WP_079724258.1

23. N-Acetyl-D-glucosamine(anhydrous)N-Acetylmuramyl-tripeptide beta -1,4-N-acetylglucosaminidase (AGM3PH)
   N-Acetyl-D-glucosamine(anhydrous)N-Acetylmuramyl-tripeptide + H2O -> N-Acetyl-D-glucosamine + 1,6-anhydrous-N-Acetylmuramyl-tripeptide  (cytosol)
   Genes: WP_079725473.1 or WP_079725541.1

24. Anhydrous-N-Acetylmuramyl-tripeptide amidase (AM3PA)
   1,6-anhydrous-N-Acetylmuramyl-tripeptide + H2O -> L-alanine-D-glutamate-meso-2,6-diaminoheptanedioate + 1,6-anhydrous-N-Acetylmuramate  (cytosol)
   Genes: WP_079724258.1

25. Murein lytic transglycosylase (murein3p3p) (periplasm) (MLTGY3pp)
   Two linked disacharide tripeptide murein units (uncrosslinked, middle of chain) -> 2 N-Acetyl-D-glucosamine(anhydrous)N-Acetylmuramyl-tripeptide  (periplasm)
   Genes: WP_079723189.1 or WP_079724313.1 or WP_079724588.1 or WP_079725368.1